PEG10
Organism: Homo sapiens
Evidence: text mining, prediction, high-throughput screens or automatic expansion of pathway diagrams; not curated as such by hand
Identifier: Q86TG7
Protein name: Retrotransposon-derived protein PEG10

Text-mined or predicted regulation:
1. Transcription factors without a cited paper, each regulates transcription of PEG10: EGR1, HNF4A, STAT1, TFAP2C [PAZAR, DoRothEA confidence D]; FOS, GATA2, NFYA, NFYB [ENCODE-distal]